Organism: Oryza sativa Kitaake
Source: MapMan bin assignment (PLAZA 5.0)

Genes assigned to this bin (2):
- OsKitaake01g061900
- OsKitaake05g058800

MapMan bin: Protein biosynthesis > aminoacyl-tRNA synthetase activities > glutamine-tRNA ligase
Identifier: 17.2.6
Parent bin: Protein biosynthesis > aminoacyl-tRNA synthetase activities
